# LOC106313935 targets

Organism: Brassica oleracea
Source: PlantRegMap
Method: promoter motif matches that lie in conserved elements or pass the FunTFBS conservation filter

Targets with a functional binding site (FunTFBS) (135):
LOC106328563, LOC106327186, LOC106309253, LOC106298769, LOC106343564, LOC106335224, LOC106325660, LOC106311646, LOC106300557, LOC106337740, LOC106295641, LOC106301777, LOC106304586, LOC106307351, LOC106342573, LOC106295524, LOC106325047, LOC106319936, LOC106298813, LOC106333785, LOC106328112, LOC106325648, LOC106331482, LOC106311708, LOC106307303,
LOC106335123, LOC106298433, LOC106343400, LOC106308236, LOC106300131, LOC106316367, LOC106327491, LOC106328669, LOC106319192, LOC106342648, LOC106333246, LOC106317466, LOC106325409, LOC106311961, LOC106310400, LOC106330109, LOC106293988, LOC106319592, LOC106340121, LOC106300270, LOC106313426, LOC106311944, LOC106326815, LOC106312376, LOC106335199,
LOC106292868, LOC106302147, LOC106319945, LOC106312128, LOC106294112, LOC106310652, LOC106339984, LOC106331480, LOC106306541, LOC106335110, LOC106341229, LOC106306139, LOC106307571, LOC106319167, LOC106325977, LOC106337425, LOC106341349, LOC106339507, LOC106295945, LOC106304279, LOC106343401, LOC106305314, LOC106308436, LOC106326244, LOC106327672,
TRNAS-UGA, LOC106299639, LOC106306554, LOC106324794, LOC106342860, LOC106306776, LOC106310670, LOC106327413, LOC106309862, LOC106341027, LOC106342719, LOC106302233, LOC106306444, LOC106319934, LOC106329650, LOC106298745, LOC106305896, LOC106318958, LOC106330168, LOC106342542, LOC106339967, LOC106299854, LOC106306245, LOC106292339, LOC106343189,
LOC106305802, LOC106301789, LOC106334520, LOC106342043, LOC106330553, LOC106327369, LOC106326985, LOC106329537, LOC106341286, LOC106301756, LOC106340174, LOC106325710, LOC106334475, LOC106318586, LOC106336756, LOC106312403, LOC106339641, LOC106325122, LOC106298488, LOC106309676, LOC106319787, LOC106292595, LOC106337287, LOC106332118, LOC106333754,
LOC106299645, LOC106332409, LOC106306984, LOC106307077, LOC106315845, LOC106305728, LOC106313275, LOC106302474, LOC106335575, LOC106331808

Targets with a motif in a conserved element (251):
LOC106292232, LOC106292357, LOC106292610, LOC106292966, LOC106293047, LOC106293086, LOC106293144, LOC106293362, LOC106293536, LOC106293555, LOC106293791, LOC106293807, LOC106293895, LOC106294091, LOC106294111, LOC106294831, LOC106295065, LOC106295214, LOC106295315, LOC106295316, LOC106295483, LOC106295629, LOC106295692, LOC106296017, LOC106296217,
LOC106296455, LOC106296511, LOC106296704, LOC106296760, LOC106296837, LOC106296852, LOC106297556, LOC106297698, LOC106297926, LOC106298492, LOC106299323, LOC106299519, LOC106299637, LOC106299746, LOC106300108, LOC106300192, LOC106300488, LOC106300516, LOC106300639, LOC106300640, LOC106300643, LOC106301085, LOC106301086, LOC106301217, LOC106301295,
LOC106301360, LOC106301636, LOC106301640, LOC106301880, LOC106302133, LOC106302690, LOC106303460, LOC106303950, LOC106304115, LOC106304219, LOC106304606, LOC106304919, LOC106304948, LOC106304972, LOC106305271, LOC106305586, LOC106305730, LOC106305796, LOC106306060, LOC106306093, LOC106306706, LOC106306936, LOC106307043, LOC106307121, LOC106307135,
LOC106307267, LOC106307343, LOC106307430, LOC106307565, LOC106307580, LOC106308023, LOC106308242, LOC106308323, LOC106309094, LOC106309493, LOC106309597, LOC106309730, LOC106309844, LOC106310005, LOC106310235, LOC106310788, LOC106311473, LOC106311632, LOC106311664, LOC106311760, LOC106311903, LOC106311972, LOC106312185, LOC106312328, LOC106312496,
LOC106312580, LOC106313368, LOC106313487, LOC106313570, LOC106313573, LOC106313724, LOC106314109, LOC106314886, LOC106315553, LOC106315712, LOC106315813, LOC106315847, LOC106316078, LOC106316373, LOC106316766, LOC106317010, LOC106317086, LOC106317351, LOC106317408, LOC106317823, LOC106317991, LOC106317999, LOC106318083, LOC106318287, LOC106318372,
LOC106318383, LOC106318861, LOC106318923, LOC106319237, LOC106319264, LOC106319294, LOC106319298, LOC106319359, LOC106319434, LOC106319573, LOC106320077, LOC106320195, LOC106320417, LOC106322769, LOC106322820, LOC106323052, LOC106323074, LOC106323445, LOC106323548, LOC106324610, LOC106324831, LOC106324906, LOC106324991, LOC106325005, LOC106325152,
LOC106325245, LOC106325321, LOC106325655, LOC106325792, LOC106326021, LOC106326223, LOC106326268, LOC106326439, LOC106326917, LOC106327139, LOC106327206, LOC106327214, LOC106327244, LOC106327298, LOC106327372, LOC106327402, LOC106327545, LOC106327695, LOC106328150, LOC106328387, LOC106328391, LOC106328399, LOC106328443, LOC106328533, LOC106328930,
LOC106328940, LOC106329338, LOC106329366, LOC106329854, LOC106329855, LOC106330516, LOC106331307, LOC106331338, LOC106331528, LOC106331624, LOC106331636, LOC106331771, LOC106331883, LOC106332095, LOC106332213, LOC106332239, LOC106332243, LOC106332288, LOC106332347, LOC106332352, LOC106332413, LOC106332507, LOC106332946, LOC106333228, LOC106334490,
LOC106334861, LOC106334963, LOC106335018, LOC106335433, LOC106335510, LOC106335662, LOC106336344, LOC106336386, LOC106336432, LOC106337003, LOC106337048, LOC106337141, LOC106337259, LOC106337446, LOC106337658, LOC106337691, LOC106337698, LOC106338468, LOC106338523, LOC106338681, LOC106338715, LOC106338968, LOC106339226, LOC106339706, LOC106340002,
LOC106340314, LOC106340349, LOC106340655, LOC106340745, LOC106341434, LOC106341489, LOC106341679, LOC106341817, LOC106341926, LOC106341964, LOC106341991, LOC106342153, LOC106342166, LOC106342431, LOC106342548, LOC106342922, LOC106342965, LOC106342987, LOC106343055, LOC106343116, LOC106343291, LOC106343490, LOC106343619, TRNAG-UCC, TRNAK-UUU,
trnI

Product: myb-related protein 3R-1
